Organism: Myxococcus llanfairpwllgwyngyllgogerychwyrndrobwllllantysiliogogogochensis. Proteins placed by automatic annotation (unreviewed entries).

Other members. Genes: FJV41_22940 (A0A540WXA1)

Pathway: hopanoid biosynthesis (secondary metabolite biosynthesis) in Myxococcus llanfairpwllgwyngyllgogerychwyrndrobwllllantysiliogogogochensis.
